Polycomb repressive complex - Dermatophagoides pteronyssinus (European house dust mite)
KEGG pathway dpte03083
Organism: Dermatophagoides pteronyssinus (European house dust mite) (Eukaryotes > Animals > other Arthropods > Chelicerates)
The steps and any description are KEGG's general ones. This genome's genes are matched to them by orthology.
Class: Genetic Information Processing > Chromosome

Genes:
E(z) (113792645): histone-lysine N-methyltransferase E(z)-like [K11430; EC 2.1.1.356]
113799569: polycomb protein eed-B-like [K11462]
113795106: histone-binding protein RBBP4-A-like [K10752]
Caf1-55 (113797065): histone-binding protein RBBP4-like isoform X1 [K10752]
113795706: probable cyclin-dependent serine/threonine-protein kinase DDB_G0292550 [K08588; EC 3.4.19.12]
113789869: uncharacterized protein LOC113789869 [K11471]
sxc (113790022): UDP-N-acetylglucosamine--peptide N-acetylglucosaminyltransferase 110 kDa subunit-like isoform X1 [K09667; EC 2.4.1.255]
Hcf (113799529): host cell factor 2-like [K14966]
113799212: zinc finger and SCAN domain-containing protein 4-like [K09201]
113788544: probable serine/threonine-protein kinase DDB_G0282963 [K09404]
Sce (113790902): E3 ubiquitin-protein ligase RING2-like [K10695; EC 2.3.2.27]
113791107: E3 ubiquitin-protein ligase RING2-like [K10695; EC 2.3.2.27]
113789203: chromobox protein homolog 7-like [K11454]
113797867: uncharacterized protein LOC113797867 isoform X1 [K11456]
eff (113796209): ubiquitin-conjugating enzyme E2-17 kDa [K06689; EC 2.3.2.23]
113796962: ubiquitin carboxyl-terminal hydrolase 16-like [K11844; EC 3.4.19.12]
Usp16-45 (113797833): ubiquitin carboxyl-terminal hydrolase 16-like [K11844; EC 3.4.19.12]
RYBP (113793078): RING1 and YY1-binding protein A-like [K11469]
113798945: LIM domain-containing protein A-like [K10276; EC 1.14.11.27]
113798953: jmjC domain-containing histone demethylation protein 1-like [K10276; EC 1.14.11.27]
SkpA (113795476): S-phase kinase-associated protein 1-like [K03094]
Usp7 (113797211): ubiquitin carboxyl-terminal hydrolase 7-like isoform X1 [K11838; EC 3.4.19.12]
l(3)73Ah (113795747): polycomb group RING finger protein 3-like [K11488]
113798763: casein kinase II subunit beta-like isoform X1 [K03115]
CkIIbeta (113798767): casein kinase II subunit beta [K03115]
wap (113794117): DDB1- and CUL4-associated factor 7-like [K11805]
113793682: uncharacterized protein LOC113793682 [K14827]
nej (113794261): CREB-binding protein-like [K04498; EC 2.3.1.48]
Dp (113791857): transcription factor Dp-1-like [K04683]
113791897: WD repeat-containing protein 5-like [K14963]
HDAC1 (113794319): histone deacetylase 1-like [K06067; EC 3.5.1.98]
Su(z)12 (113789542): uncharacterized protein LOC113789542 [K11463]
